EMBL GEMs Kozakia baliensis DSM 14400: Nucleotide Salvage Pathway
Organism: Kozakia baliensis DSM 14400
69 reactions and 50 genes.
The model file names no subsystems; reactions are grouped by the subsystem or pathway that their identifiers have in BiGG, VMH, KEGG or MetaCyc, so a group may be only a fragment of its pathway.

1. Adenosine deaminase (ADA), EC 3.5.4.4
   Adenosine + H+ + H2O → Inosine + Ammonium  (cytosol)
   Genes: WP_070401828.1

2. Inosine hydrolase (INSH), EC 3.2.2.8
   H2O + Inosine → Hypoxanthine + D-Ribose  (cytosol)
   Genes: WP_070403368.1

3. Hypoxanthine dehydrogenase (HXAND), EC 1.17.1.4
   H2O + Hypoxanthine + NAD+ → H+ + NADH + Xanthine  (cytosol)
   Genes: WP_029603739.1 or (WP_070401831.1 and WP_070401832.1)

4. Xanthine dehydrogenase (XAND), EC 1.17.1.4
   H2O + NAD+ + Xanthine → H+ + NADH + Urate  (cytosol)
   Genes: WP_029603739.1 or (WP_070401831.1 and WP_070401832.1)

5. Xanthine phosphoribosyltransferase (XPPT), EC 2.4.2.8
   5-Phospho-alpha-D-ribose 1-diphosphate + Xanthine → Diphosphate + Xanthosine 5'-phosphate  (cytosol)
   Genes: WP_029603383.1

6. Hypoxanthine phosphoribosyltransferase (Hypoxanthine) (HXPRT), EC 2.4.2.8
   Hypoxanthine + 5-Phospho-alpha-D-ribose 1-diphosphate → IMP + Diphosphate  (cytosol)
   Genes: WP_029603383.1

7. Adenylate kinase (ADK1), EC 2.7.4.3
   AMP + ATP ⇌ 2 ADP  (cytosol)
   Genes: WP_070402992.1

8. Adentylate kinase (GTP) (ADK3), EC 2.7.4.4
   AMP + GTP ⇌ ADP + GDP  (cytosol)
   Genes: WP_070402992.1

9. Adenylate cyclase (ADNCYC), EC 4.6.1.1
   ATP → CAMP + Diphosphate  (cytosol)

10. 3',5'-cyclic-nucleotide phosphodiesterase (PDE1), EC 3.1.4.53
   CAMP + H2O → AMP + H+  (cytosol)
   Genes: WP_070403121.1 or WP_083278379.1

11. Adenosine kinase (ADNK1), EC 2.7.1.74
   Adenosine + ATP → ADP + AMP + H+  (cytosol)
   Genes: WP_070402992.1 or WP_070403193.1

12. AMP nucleosidase (AMPN), EC 3.2.2.4
   AMP + H2O → Adenine + Alpha-D-Ribose 5-phosphate  (cytosol)
   Genes: WP_070402122.1

13. Adenine deaminase (ADD), EC 3.5.4.2
   Adenine + H+ + H2O → Hypoxanthine + Ammonium  (cytosol)
   Genes: WP_070401852.1 or WP_070403098.1

14. Adenine phosphoribosyltransferase (ADPT), EC 2.4.2.8
   Adenine + 5-Phospho-alpha-D-ribose 1-diphosphate → AMP + Diphosphate  (cytosol)
   Genes: WP_051625807.1

15. ATP amine hydrolysis (spontaneous) (ATPHs), EC 3.5.4.18
   ATP + H+ + H2O → ITP + Ammonium  (cytosol)
   Genes: none (spontaneous)

16. Adentylate kinase (ITP) (ADK4)
   AMP + ITP ⇌ ADP + IDP  (cytosol)
   Genes: WP_070402992.1

17. Nucleoside triphosphate pyrophosphorylase (itp) (NTPP9), EC 3.6.1.8
   H2O + ITP → H+ + IMP + Diphosphate  (cytosol)
   Genes: WP_070403226.1

18. Cytosine deaminase (CSND), EC 3.5.4.1
   Cytosine + H+ + H2O → Ammonium + Uracil  (cytosol)
   Genes: WP_070403498.1

19. Uracil phosphoribosyltransferase (UPPRT), EC 2.4.2.9
   5-Phospho-alpha-D-ribose 1-diphosphate + Uracil → Diphosphate + UMP  (cytosol)
   Genes: WP_029606081.1

20. UMP kinase (UMPK), EC 2.7.4.4
   ATP + UMP ⇌ ADP + UDP  (cytosol)
   Genes: WP_029604362.1 or WP_070402018.1

21. Cytidine deaminase (CYTD), EC 3.5.4.5
   Cytidine + H+ + H2O → Ammonium + Uridine  (cytosol)
   Genes: WP_083278302.1

22. Uridine kinase  ATPUridine (URIK1), EC 2.7.1.48
   ATP + Uridine → ADP + H+ + UMP  (cytosol)
   Genes: WP_070402259.1

23. Uridine kinase (GTP:Uridine) (URIK2), EC 2.7.1.48
   GTP + Uridine → GDP + H+ + UMP  (cytosol)
   Genes: WP_070402259.1

24. ATP:cytidine 5'-phosphotransferase (CYTDK1), EC 2.7.1.48
   ATP + Cytidine → ADP + CMP + H+  (cytosol)
   Genes: WP_070402259.1

25. Cytidine kinase (GTP) (CYTDK2), EC 2.7.1.48
   Cytidine + GTP → CMP + GDP + H+  (cytosol)
   Genes: WP_070402259.1

26. Cytidylate kinase (CMP) (CYTK1), EC 2.7.4.25
   ATP + CMP ⇌ ADP + CDP  (cytosol)
   Genes: WP_070402018.1

27. Nucleoside-diphosphate kinase (ATP:CDP) (NDPK3), EC 2.7.4.6
   ATP + CDP ⇌ ADP + CTP  (cytosol)
   Genes: WP_070402177.1

28. Nucleoside triphosphate pyrophosphorylase (ctp) (NTPP4), EC 3.6.1.8
   CTP + H2O → CMP + H+ + Diphosphate  (cytosol)
   Genes: WP_070401705.1 or WP_070402089.1 or WP_070403079.1

29. Ribonucleoside-diphosphate reductase (CDP) (RNDR3), EC 1.17.4.1
   CDP + Reduced thioredoxin → DCDP + H2O + Oxidized thioredoxin  (cytosol)
   Genes: WP_029604712.1 or WP_070403208.1 or WP_070403351.1 or (WP_029605440.1 and WP_083278308.1)

30. Cytidylate kinase (dCMP) (CYTK2), EC 2.7.4.25
   ATP + DCMP ⇌ ADP + DCDP  (cytosol)
   Genes: WP_070402018.1

31. Nucleoside-diphosphate kinase (ATP:dCDP) (NDPK7), EC 2.7.4.6
   ATP + DCDP ⇌ ADP + DCTP  (cytosol)
   Genes: WP_070402177.1

32. DCTP deaminase (DCTPD), EC 3.5.4.13
   DCTP + H+ + H2O → DUTP + Ammonium  (cytosol)
   Genes: WP_029603566.1

33. DUTP diphosphatase (DUTPDP), EC 3.6.1.23
   DUTP + H2O → DUMP + H+ + Diphosphate  (cytosol)
   Genes: WP_070402688.1

34. Thymidylate synthase (TMDS), EC 2.1.1.45
   DUMP + 5,10-Methylenetetrahydrofolate → 7,8-Dihydrofolate + DTMP  (cytosol)
   Genes: WP_070403980.1

35. DTMP kinase (DTMPK), EC 2.7.4.9
   ATP + DTMP ⇌ ADP + DTDP  (cytosol)
   Genes: WP_070402712.1

36. Nucleoside-diphosphate kinase (ATP:dTDP) (NDPK4), EC 2.7.4.6
   ATP + DTDP ⇌ ADP + DTTP  (cytosol)
   Genes: WP_070402177.1

37. Nucleoside triphosphate pyrophosphorylase (dttp) (NTPP7), EC 3.6.1.19
   DTTP + H2O → DTMP + H+ + Diphosphate  (cytosol)
   Genes: WP_070403079.1

38. Uridylate kinase (dUMP) (URIDK2r), EC 2.7.4.9
   ATP + DUMP ⇌ ADP + DUDP  (cytosol)
   Genes: WP_070402018.1

39. Nucleoside-diphosphate kinase (ATP:dUDP) (NDPK6), EC 2.7.4.6
   ATP + DUDP ⇌ ADP + DUTP  (cytosol)
   Genes: WP_070402177.1

40. Nucleoside triphosphate pyrophosphorylase (dctp) (NTPP3), EC 3.6.1.65
   DCTP + H2O → DCMP + H+ + Diphosphate  (cytosol)
   Genes: WP_070401705.1 or WP_070402089.1 or WP_070403079.1

41. Deoxycytidine deaminase (DCYTD), EC 3.5.4.5
   Deoxycytidine + H+ + H2O → Deoxyuridine + Ammonium  (cytosol)
   Genes: WP_083278302.1

42. Deoxyuridine kinase (ATP:Deoxyuridine) (DURIK1), EC 2.7.1.21
   ATP + Deoxyuridine → ADP + DUMP + H+  (cytosol)
   Genes: WP_070402270.1

43. Diguanylate cyclase (DGUNC)
   2 GTP → 2 Diphosphate + Cyclic diguanosine monophosphate  (cytosol)
   Genes: WP_070402048.1 or WP_070402279.1 or WP_070402805.1 or WP_070403136.1 or WP_070403170.1 or WP_070404204.1 or WP_083278314.1

44. GTP diphosphohydrolase (GTPH1), EC 3.6.1.5
   GTP + 2 H2O → GMP + 2 H+ + 2 Phosphate  (cytosol)
   Genes: WP_070402096.1

45. Guanylate kinase (GMP:ATP) (GK1), EC 2.7.4.8
   ATP + GMP ⇌ ADP + GDP  (cytosol)
   Genes: WP_070401701.1

46. GTP amine hydrolysis (spontaneous) (GTPHs)
   GTP + H+ + H2O → Ammonium + XTP  (cytosol)
   Genes: none (spontaneous)

47. Nucleoside triphosphate pyrophosphorylase (xtp) (NTPP11), EC 3.6.1.66
   H2O + XTP → H+ + Diphosphate + Xanthosine 5'-phosphate  (cytosol)
   Genes: WP_070403226.1

48. Guanine phosphoribosyltransferase (GUAPRT), EC 2.4.2.8
   Guanine + 5-Phospho-alpha-D-ribose 1-diphosphate → GMP + Diphosphate  (cytosol)
   Genes: WP_029603383.1 or WP_051625807.1

49. Linear diguanylate phosphodiesterase (LDGUNPD)
   H2O + 5-Phosphoguanylyl(3->5)guanosine → 2 GMP + H+  (cytosol)

50. Malonic semialdehyde reductase (MSAR), EC 1.1.1.298
   H+ + Malonate semialdehyde + NADPH → 3-Hydroxypropanoate + NADP+  (cytosol)
   Genes: WP_029603683.1 or WP_070403216.1

51. Nucleoside-diphosphate kinase (ATP:GDP) (NDPK1), EC 2.7.4.6
   ATP + GDP ⇌ ADP + GTP  (cytosol)
   Genes: WP_070402177.1

52. Nucleoside-diphosphate kinase (ATP:UDP) (NDPK2), EC 2.7.4.6
   ATP + UDP ⇌ ADP + UTP  (cytosol)
   Genes: WP_070402177.1

53. Nucleoside triphosphate pyrophosphorylase (utp) (NTPP8), EC 3.6.1.8
   H2O + UTP → H+ + Diphosphate + UMP  (cytosol)
   Genes: WP_070403079.1

54. Nicotinate-nucleotide adenylyltransferase (NNATr), EC 2.7.7.18
   ATP + H+ + Nicotinate D-ribonucleotide ⇌ Deamino-NAD+ + Diphosphate  (cytosol)
   Genes: WP_070401678.1 or WP_070403820.1

55. Nucleoside triphosphate pyrophosphorylase (gtp) (NTPP2), EC 3.6.1.8
   GTP + H2O → GMP + H+ + Diphosphate  (cytosol)
   Genes: WP_070402089.1 or WP_070403079.1

56. Nucleoside triphosphate pyrophosphorylase (atp) (NTPP6), EC 3.6.1.8
   ATP + H2O → AMP + H+ + Diphosphate  (cytosol)
   Genes: WP_070403079.1

57. Ribonucleoside-diphosphate reductase (ADP) (RNDR1), EC 1.17.4.1
   ADP + Reduced thioredoxin → DADP + H2O + Oxidized thioredoxin  (cytosol)
   Genes: WP_029604712.1 or WP_070403208.1 or WP_070403351.1 or (WP_029605440.1 and WP_083278308.1)

58. Deoxyadenylate kinase (DADK), EC 2.7.4.3
   ATP + DAMP ⇌ ADP + DADP  (cytosol)
   Genes: WP_070402992.1 or WP_083278535.1

59. Nucleoside-diphosphate kinase (ATP:dADP) (NDPK8), EC 2.7.4.6
   ATP + DADP ⇌ ADP + DATP  (cytosol)
   Genes: WP_070402177.1

60. Nucleoside triphosphate pyrophosphorylase (datp) (NTPP5), EC 3.6.1.19
   DATP + H2O → DAMP + H+ + Diphosphate  (cytosol)
   Genes: WP_070403079.1

61. Ribonucleoside-diphosphate reductase (GDP) (RNDR2), EC 1.17.4.1
   GDP + Reduced thioredoxin → DGDP + H2O + Oxidized thioredoxin  (cytosol)
   Genes: WP_029604712.1 or WP_070403208.1 or WP_070403351.1 or (WP_029605440.1 and WP_083278308.1)

62. Deoxyguanylate kinase (dGMP:ATP) (DGK1), EC 2.7.4.8
   ATP + DGMP ⇌ ADP + DGDP  (cytosol)
   Genes: WP_070401701.1

63. Nucleoside-diphosphate kinase (ATP:dGDP) (NDPK5), EC 2.7.4.6
   ATP + DGDP ⇌ ADP + DGTP  (cytosol)
   Genes: WP_070402177.1

64. Nucleoside triphosphate pyrophosphorylase (dgtp) (NTPP1), EC 3.6.1.19
   DGTP + H2O → DGMP + H+ + Diphosphate  (cytosol)
   Genes: WP_070402089.1 or WP_070403079.1

65. Nucleoside triphosphate tripolyhydrolase (NTPTP1), EC 3.1.5.1
   DGTP + H2O → Deoxyguanosine + Inorganic triphosphate  (cytosol)
   Genes: WP_070402933.1

66. Ribonucleoside-diphosphate reductase (UDP) (RNDR4), EC 1.17.4.1
   Reduced thioredoxin + UDP → DUDP + H2O + Oxidized thioredoxin  (cytosol)
   Genes: WP_029604712.1 or WP_070403208.1 or WP_070403351.1 or (WP_029605440.1 and WP_083278308.1)

67. Ribonucleoside-triphosphate reductase (GTP) (flavodoxin) (RNTR2c)
   GTP + Flavodoxin (reduced) - obsolete → DGTP + H2O + Flavodoxin (oxidized) - obsolete  (cytosol)

68. Thymidine kinase (ATP:thymidine) (TMDK1), EC 2.7.1.21
   ATP + Thymidine → ADP + DTMP + H+  (cytosol)
   Genes: WP_070402270.1

69. Xanthosine hydrolase (XTSNH), EC 3.2.2.1
   H2O + Xanthosine → D-Ribose + Xanthine  (cytosol)
   Genes: WP_070403368.1

Genes: WP_070401828.1, WP_070401852.1, WP_070403098.1, WP_070402992.1, WP_070403193.1, WP_051625807.1, WP_070402122.1, WP_070403498.1, WP_083278302.1, WP_070402259.1, WP_070402018.1, WP_083278535.1, WP_029603566.1, WP_070401701.1, WP_070402048.1, WP_070402279.1, WP_070402805.1, WP_070403136.1, WP_070403170.1, WP_070404204.1, WP_083278314.1, WP_070402712.1, WP_070402270.1, WP_070402688.1, WP_070402096.1, WP_029603383.1, WP_029603739.1, WP_070401831.1, WP_070401832.1, WP_070403368.1, WP_029603683.1, WP_070403216.1, WP_070402177.1, WP_070401678.1, WP_070403820.1, WP_070402089.1, WP_070403079.1, WP_070403226.1, WP_070401705.1, WP_070402933.1, WP_070403121.1, WP_083278379.1, WP_029604712.1, WP_070403208.1, WP_070403351.1, WP_029605440.1, WP_083278308.1, WP_070403980.1, WP_029604362.1, WP_029606081.1